Organism: Secale cereale
Source: MapMan bin assignment (PLAZA 5.0)

Hydrolase (1):
GWHGASIY012184

MapMan bin: Phytohormone action > auxin > biosynthesis > indole-3-acetamide (IAM) pathway
Identifier: 11.2.1.2
Parent bin: Phytohormone action > auxin > biosynthesis
Child terms with annotated genes: Phytohormone action > auxin > biosynthesis > indole-3-acetamide (IAM) pathway > indole-3-acetamide hydrolase (1)
